L-kynurenine degradation in Streptomyces griseofuscus

Class: Amino-acid degradation. Proteins placed by automatic annotation (unreviewed entries).

Sub-pathway: L-alanine and anthranilate from L-kynurenine
Step 1 of 1: kynureninase (EC 3.7.1.3). Genes: kynU (CQW44_11045, A0A3R8RGU3)
  L-kynurenine + H2O = anthranilate + L-alanine + H(+) [RHEA:16813]
  3-hydroxy-L-kynurenine + H2O = 3-hydroxyanthranilate + L-alanine + H(+) [RHEA:25143]
